Siroheme biosynthesis in Rhizorhapis suberifaciens

Class: Porphyrin-containing compound metabolism. Proteins placed by automatic annotation (unreviewed entries).

Sub-pathway: sirohydrochlorin from precorrin-2
Step 1 of 1: precorrin-2 dehydrogenase (EC 1.3.1.76). Genes: HNQ99_000747 (A0A840HS72)
  precorrin-2 + NAD(+) = sirohydrochlorin + NADH + 2 H(+) [RHEA:15613]

Not placed at a step:
Other members. Genes: HNQ99_000084 (A0A840HQG7), HNQ99_001200 (A0A840HTR4)
